Organism: Homo sapiens
Modification: phosphorylation
Evidence: text mining, prediction, high-throughput screens or automatic expansion of pathway diagrams; not curated as such by hand; the effect may be indirect

Proteins and sites reported downstream:
- RAF1: Ser259 [REACH; PMID 15047712]

Upstream protein: LGI1
Protein name: Leucine-rich glioma-inactivated protein 1